Betalain biosynthesis in Beta vulgaris

Class: Pigment biosynthesis. Proteins placed by automatic annotation (unreviewed entries).

Member: stizolobate synthase (EC 1.13.11.29). Genes: DODA2 (I3PFJ4), A0A3G7FHI0, A0A5B8X9S9, A0A5B8X9U3, A0A5B8XAF2, A0A5B8XAG2, A0A5B8XDF0
  L-dopa + O2 = 4-(L-alanin-3-yl)-2-hydroxy-cis,cis-muconate 6-semialdehyde + H(+) [RHEA:21220]
